Pathway: Bacterial chemotaxis - Alloalcanivorax venustensis
KEGG pathway avj02030
Organism: Alloalcanivorax venustensis (Prokaryotes > Bacteria > other Gammaproteobacteria > Alloalcanivorax)
Derived from the reference map by orthology, which does not show that the pathway is active here.
Only part of this genome's gene assignments is listed here.
Class: Cellular Processes > Cell motility

Genes
ACMG4O_14195: protein-glutamate methylesterase/protein-glutamine glutaminase [K03412; EC 3.1.1.61, 3.5.1.44]
